# Biosynthesis of various plant secondary metabolites - Romboutsia ilealis
KEGG pathway ril00999
Organism: Romboutsia ilealis (Prokaryotes > Bacteria > Clostridia > Romboutsia)
Derived from the reference map by orthology, which does not show that the pathway is active here.
Only part of this genome's gene assignments is listed here.
Class: Metabolism > Biosynthesis of other secondary metabolites

## Reactions
  L-Methionine => S-Adenosyl-L-methionine. Orthophosphate + Diphosphate + S-Adenosyl-L-methionine <=> ATP + L-Methionine + H2O (R00177, EC 2.5.1.6). Catalysed by S-adenosylmethionine synthetase: CRIB_2337.
